CMP-3-deoxy-D-manno-octulosonate biosynthesis

Organism: Quercus lobata
Source: ValleyoakCyc enzyme list, placed on PMN pathways by enzyme name (computationally predicted pathway/genome database)

Identifier: PWY-1269
Synonyms: CMP-Kdo biosynthesis I
Pathway class: CMP-3-deoxy-D-manno-octulosonate Biosynthesis
Linked pathways: CMP-3-deoxy-β-D-manno-octulosonate -> Kdo transfer to lipid IVA I
Evidence in the reference record: experimental

Summary (from the reference record of this pathway):
This pathway is almost identical to CMP-KDO biosynthesis II (from D-arabinose 5-phosphate), were it not for the first step (D-arabinose 5-phosphate ← D-ribulose 5-phosphate) which has not been shown to exist in plants yet. The existence of a potential arabinose 5-phosphate isomerase has however been postulated, and a gene sharing sequence homology with the E. coli gene (kdsD) encoding this enzyme has been brought forward [PMID 15070398].

Reaction steps:
1. D-ribulose 5-phosphate => aldehydo-D-arabinose 5-phosphate (EC 5.3.1.13; DARAB5PISOM-RXN)
   enzyme: D-arabinose 5-phosphate isomerase, encoded by QL09P039362
2. aldehydo-D-arabinose 5-phosphate <=> D-arabinofuranose 5-phosphate (RXN-16804; spontaneous)
3. D-arabinofuranose 5-phosphate + H2O + phosphoenolpyruvate => 3-deoxy-D-manno-octulosonate 8-phosphate + phosphate (EC 2.5.1.55; KDO-8PSYNTH-RXN)
   enzyme: 3-deoxy-D-manno-octulosonate 8-phosphate synthase, encoded by QL04P091607, QL04P092150, QL04P092971, QL04P093439
4. 3-deoxy-D-manno-octulosonate 8-phosphate + H2O => 3-deoxy-α-D-manno-2-octulosonate + phosphate (EC 3.1.3.45; KDO-8PPHOSPHAT-RXN)
   no enzyme is linked to this step in the database
5. 3-deoxy-α-D-manno-2-octulosonate + CTP => CMP-3-deoxy-β-D-manno-octulosonate + diphosphate (EC 2.7.7.38; CPM-KDOSYNTH-RXN)
   enzyme: 3-deoxy-manno-octulosonate cytidylyltransferase, encoded by QL05P040244, QL05P086088, QL08P021520

Genes (8): SETH3, QL04P091607, QL04P092150, QL04P092971, QL04P093439, QL05P040244, QL05P086088, QL08P021520
